One subsystem of AGORA2 Selenomonas sputigena ATCC 35185, a genome-scale metabolic model of Selenomonas sputigena ATCC 35185, version 2.01: 4 reactions and 2 genes.

1. Chloramphenicol Microbiota nitroreduction
   Chloramphenicol + H+ + NADPH ⇌ H2O + NADP+ + Nitrosochloramphenicol  (cytosol)
   Genes: 546271.5.1447.peg

2. Clonazepam Microbiota nitroreduction
   Clonazepam + 3 H+ + 3 NADPH ⇌ 7-Aminoclonazepam + 2 H2O + 3 NADP+  (cytosol)
   Genes: 546271.5.1447.peg

3. Cytidine Deaminase (Gemcitabine)
   Gemcitabine + H2O + H+ → 2,2-Difluorodeoxyuridine + Ammonium  (cytosol)
   Genes: 546271.5.2277.peg

4. Nitrazepam Microbiota nitroreduction
   3 H+ + 3 NADPH + Nitrazepam, Benzalin, Neozepam ⇌ 7-Amino Nitrozepam + 2 H2O + 3 NADP+  (cytosol)
   Genes: 546271.5.1447.peg

Genes: 546271.5.1447.peg, 546271.5.2277.peg

Subsystem: Drug metabolism